nonphotosensitive trichothiodystrophy 6
Mus musculus, Rat Genome Database disease ontology annotations

A nonphotosensitive trichothiodystrophy that has material basis in homozygous or compound heterozygous mutation in the GTF2E2 gene on chromosome 8p12.

Identifier: DOID:0111872
Synonyms: trichothiodystrophy-6; TTD6
Parent terms: is a autosomal recessive disease; is a nonphotosensitive trichothiodystrophy
Evidence codes: ISO sequence orthology

Genes annotated directly (1):
- Gtf2e2 (general transcription factor II E, polypeptide 2 (beta subunit)): ISO from OMIM; ISO from ClinVar PMID:25741868
